# Tryptophan metabolism - Hemitrygon akajei (red stingray)
KEGG pathway haka00380
Organism: Hemitrygon akajei (red stingray) (Eukaryotes > Animals > other Vertebrates > Cartilaginous fishes)
Derived from the reference map by orthology, which does not show that the pathway is active here.
Class: Metabolism > Amino acid metabolism

Tryptophan metabolism, tryptophan => kynurenine => 2-aminomuconate (module M00038, complete in this genome):
1. L-Tryptophan => L-Formylkynurenine. L-Tryptophan + Oxygen <=> L-Formylkynurenine (R00678, EC 1.13.11.11, 1.13.11.52). Catalysed by tryptophan 2,3-dioxygenase: 140726524; indoleamine 2,3-dioxygenase: ido1 (140734345).
2. L-Formylkynurenine => L-Kynurenine. L-Formylkynurenine + H2O <=> Formate + L-Kynurenine (R01959, EC 3.5.1.9). Catalysed by arylformamidase: afmid (140714741).
3. L-Kynurenine => 3-Hydroxy-L-kynurenine. Reaction R01960. No gene is listed for this step.
4. 3-Hydroxy-L-kynurenine => 3-Hydroxyanthranilate. 3-Hydroxy-L-kynurenine + H2O <=> 3-Hydroxyanthranilate + L-Alanine (R02668, EC 3.7.1.3). Catalysed by kynureninase: kynu (140714554).
5. 3-Hydroxyanthranilate => 2-Amino-3-carboxymuconate semialdehyde. 3-Hydroxyanthranilate + Oxygen <=> 2-Amino-3-carboxymuconate semialdehyde (R02665, EC 1.13.11.6). Catalysed by 3-hydroxyanthranilate 3,4-dioxygenase: haao (140730388).
6. 2-Amino-3-carboxymuconate semialdehyde => 2-Aminomuconate semialdehyde. 2-Amino-3-carboxymuconate semialdehyde <=> 2-Aminomuconate semialdehyde + CO2 (R04323, EC 4.1.1.45). Catalysed by aminocarboxymuconate-semialdehyde decarboxylase: acmsd (140728612).
7. 2-Aminomuconate semialdehyde => 2-Aminomuconate. 2-Aminomuconate semialdehyde + NAD+ + H2O <=> 2-Aminomuconate + H+ + NADH (R03889, EC 1.2.1.32). Catalysed by aminomuconate-semialdehyde dehydrogenase: aldh8a1 (140733250).

Melatonin biosynthesis, animals, tryptophan => serotonin => melatonin (module M00037, complete in this genome):
1. L-Tryptophan => 5-Hydroxy-L-tryptophan. Reaction R01814. No gene is listed for this step.
2. 5-Hydroxy-L-tryptophan => Serotonin. 5-Hydroxy-L-tryptophan <=> Serotonin + CO2 (R02701, EC 4.1.1.28). Catalysed by aromatic-L-amino-acid/L-tryptophan decarboxylase: ddc (140732134).
3. Serotonin => N-Acetylserotonin. Acetyl-CoA + Serotonin <=> CoA + N-Acetylserotonin (R02911, EC 2.3.1.87). Catalysed by arylalkylamine N-acetyltransferase: 140735582.
4. N-Acetylserotonin => Melatonin. S-Adenosyl-L-methionine + N-Acetylserotonin <=> S-Adenosyl-L-homocysteine + Melatonin (R03130, EC 2.1.1.4). Catalysed by acetylserotonin O-methyltransferase: 140725983.

Further reactions:
L-Tryptophan => Tryptamine. L-Tryptophan <=> Tryptamine + CO2 (R00685, EC 4.1.1.105, 4.1.1.28). Catalysed by aromatic-L-amino-acid/L-tryptophan decarboxylase: ddc.
3-Hydroxyanthranilate => Cinnavalininate. 2 3-Hydroxyanthranilate + 4 Oxygen <=> Cinnavalininate + 2 Superoxide + 2 Hydrogen peroxide + 2 H+ (R02670, EC 1.11.1.6). Catalysed by catalase: cat (140729433).
Indole-3-acetaldehyde => Indole-3-acetate. Indole-3-acetaldehyde + NAD+ + H2O <=> Indole-3-acetate + NADH + H+ (R02678, EC 1.2.1.3). Catalysed by aldehyde dehydrogenase (NAD+): 140731621; aldehyde dehydrogenase family 9 member A1: 140737235; aldehyde dehydrogenase family 7 member A1: aldh7a1 (140740484).
L-Formylkynurenine => Formylanthranilate. L-Formylkynurenine + H2O <=> Formylanthranilate + L-Alanine (R03936, EC 3.7.1.3). Catalysed by kynureninase: kynu.
Formylanthranilate => Anthranilate. Formylanthranilate + H2O <=> Formate + Anthranilate (R00988, EC 3.5.1.9). Catalysed by arylformamidase: afmid.
L-Kynurenine => Anthranilate. L-Kynurenine + H2O <=> Anthranilate + L-Alanine (R00987, EC 3.7.1.3). Catalysed by kynureninase: kynu.
L-Kynurenine => 4-(2-Aminophenyl)-2,4-dioxobutanoate. L-Kynurenine + 2-Oxoglutarate <=> 4-(2-Aminophenyl)-2,4-dioxobutanoate + L-Glutamate (R01956, EC 2.6.1.7). Catalysed by kynurenine/2-aminoadipate aminotransferase: aadat (140728854).
3-Hydroxy-L-kynurenine => 4-(2-Amino-3-hydroxyphenyl)-2,4-dioxobutanoate. 3-Hydroxy-L-kynurenine + 2-Oxoglutarate <=> 4-(2-Amino-3-hydroxyphenyl)-2,4-dioxobutanoate + L-Glutamate (R04171, EC 2.6.1.7). Catalysed by kynurenine/2-aminoadipate aminotransferase: aadat.
3-Hydroxykynurenamine => 4,8-Dihydroxyquinoline. 3-Hydroxykynurenamine + Oxygen <=> 4,8-Dihydroxyquinoline + Ammonia + Hydrogen peroxide (R04907, EC 1.4.3.4). Catalysed by monoamine oxidase: maoa (140727776), 140734072.
2-Oxoadipate => Glutaryl-CoA. 2-Oxoadipate + CoA + NAD+ <=> Glutaryl-CoA + CO2 + NADH + H+ (R01933, EC 1.2.1.-). Catalysed by dihydrolipoyl dehydrogenase: dld (140738539); 2-oxoglutarate dehydrogenase E2 component (dihydrolipoamide succinyltransferase): dlst (140724735); 2-oxoadipate dehydrogenase E1 component: dhtkd1 (140738764).
Glutaryl-CoA => Crotonoyl-CoA. Glutaryl-CoA + Electron-transferring flavoprotein <=> Crotonoyl-CoA + Reduced electron-transferring flavoprotein + CO2 (R02488, EC 1.3.8.6). Catalysed by glutaryl-CoA dehydrogenase: 140740087.
Crotonoyl-CoA => (S)-3-Hydroxybutanoyl-CoA. (S)-3-Hydroxybutanoyl-CoA <=> Crotonoyl-CoA + H2O (R03026, EC 4.2.1.17). Catalysed by enoyl-CoA hydratase: echs1 (140714411); enoyl-CoA hydratase / long-chain 3-hydroxyacyl-CoA dehydrogenase: 140733581.
(S)-3-Hydroxybutanoyl-CoA => Acetoacetyl-CoA. (S)-3-Hydroxybutanoyl-CoA + NAD+ <=> Acetoacetyl-CoA + NADH + H+ (R01975, EC 1.1.1.35). Catalysed by 3-hydroxyacyl-CoA dehydrogenase: hadh (140726305).
Acetoacetyl-CoA => Acetyl-CoA. 2 Acetyl-CoA <=> CoA + Acetoacetyl-CoA (R00238, EC 2.3.1.9). Catalysed by acetyl-CoA C-acetyltransferase: acat1 (140726802), acat2 (140730775).
5-Hydroxy-L-tryptophan => 5-Hydroxy-N-formylkynurenine. 5-Hydroxy-L-tryptophan + Oxygen <=> 5-Hydroxy-N-formylkynurenine (R02702, EC 1.13.11.52). Catalysed by indoleamine 2,3-dioxygenase: ido1.
5-Hydroxy-N-formylkynurenine => 5-Hydroxykynurenine. 5-Hydroxy-N-formylkynurenine + H2O <=> 5-Hydroxykynurenine + Formate (R04911, EC 3.5.1.9). Catalysed by arylformamidase: afmid.
5-Hydroxykynurenine => 5-Hydroxykynurenamine. 5-Hydroxykynurenamine + CO2 <=> 5-Hydroxykynurenine (R04909, EC 4.1.1.28). Catalysed by aromatic-L-amino-acid/L-tryptophan decarboxylase: ddc.
5-Hydroxykynurenamine => 4,6-Dihydroxyquinoline. 5-Hydroxykynurenamine + H2O + Oxygen <=> 4,6-Dihydroxyquinoline + Ammonia + Hydrogen peroxide + H2O (R04908, EC 1.4.3.4). Catalysed by monoamine oxidase: maoa, 140734072.
Serotonin => 5-Hydroxyindoleacetaldehyde. Serotonin + H2O + Oxygen <=> 5-Hydroxyindoleacetaldehyde + Ammonia + Hydrogen peroxide (R02908, EC 1.4.3.4). Catalysed by monoamine oxidase: maoa, 140734072.
5-Hydroxyindoleacetaldehyde => 5-Hydroxyindoleacetate. 5-Hydroxyindoleacetaldehyde + NAD+ + H2O <=> 5-Hydroxyindoleacetate + H+ + NADH (R04903, EC 1.2.1.3). Catalysed by aldehyde dehydrogenase (NAD+): 140731621; aldehyde dehydrogenase family 9 member A1: 140737235; aldehyde dehydrogenase family 7 member A1: aldh7a1.
5-Hydroxyindoleacetate => 5-Methoxyindoleacetate. S-Adenosyl-L-methionine + 5-Hydroxyindoleacetate <=> S-Adenosyl-L-homocysteine + 5-Methoxyindoleacetate (R04905, EC 2.1.1.4). Catalysed by acetylserotonin O-methyltransferase: 140725983.
Serotonin => Formyl-5-hydroxykynurenamine. Serotonin + Oxygen <=> Formyl-5-hydroxykynurenamine (R02909, EC 1.13.11.52). Catalysed by indoleamine 2,3-dioxygenase: ido1.
Melatonin => Formyl-N-acetyl-5-methoxykynurenamine. Melatonin + Oxygen <=> Formyl-N-acetyl-5-methoxykynurenamine (R03628, EC 1.13.11.52). Catalysed by indoleamine 2,3-dioxygenase: ido1.
Melatonin => 6-Hydroxymelatonin. Melatonin + [Reduced NADPH---hemoprotein reductase] + Oxygen <=> 6-Hydroxymelatonin + [Oxidized NADPH---hemoprotein reductase] + H2O (R03629, EC 1.14.14.1). Catalysed by cytochrome P450 family 1 subfamily B1: cyp1b1 (140733119).
Tryptamine => Indole-3-acetaldehyde. Tryptamine + H2O + Oxygen <=> Indole-3-acetaldehyde + Ammonia + Hydrogen peroxide (R02173, EC 1.4.3.4). Catalysed by monoamine oxidase: maoa, 140734072.

Modules complete in this genome:
Melatonin biosynthesis, animals, tryptophan => serotonin => melatonin (M00037)
Tryptophan metabolism, tryptophan => kynurenine => 2-aminomuconate (M00038)
NAD biosynthesis, tryptophan => quinolinate => NAD (M00912)
